POU2F1
Organism: Homo sapiens
Evidence: text mining, prediction, high-throughput screens or automatic expansion of pathway diagrams; not curated as such by hand
Identifier: P14859
Protein name: POU domain, class 2, transcription factor 1

Text-mined or predicted regulation:
- CDK1 (Cyclin-dependent kinase 1) acts on POU2F1 [NetworKIN; PMID 17570479]
- PRKACB (cAMP-dependent protein kinase catalytic subunit beta) acts on POU2F1 [NetworKIN; PMID 17570479]
- FOSB+JUN complex induces transcription of POU2F1 [ExTRI; PMID 8577772]
- FOSB+JUNB complex induces transcription of POU2F1 [ExTRI; PMID 8577772]
- FOSB+JUND complex induces transcription of POU2F1 [ExTRI; PMID 8577772]
- FOSL1+JUN complex induces transcription of POU2F1 [ExTRI; PMID 8577772]
- FOSL1+JUNB complex induces transcription of POU2F1 [ExTRI; PMID 8577772]
- FOSL1+JUND complex induces transcription of POU2F1 [ExTRI; PMID 8577772]
- FOSL2+JUN complex induces transcription of POU2F1 [ExTRI; PMID 8577772]
- FOSL2+JUNB complex induces transcription of POU2F1 [ExTRI; PMID 8577772]
- FOSL2+JUND complex induces transcription of POU2F1 [ExTRI; PMID 8577772]
- FOS+JUN complex induces transcription of POU2F1 [ExTRI; PMID 8577772]
- FOS+JUNB complex induces transcription of POU2F1 [ExTRI; PMID 8577772]
- FOS+JUND complex induces transcription of POU2F1 [ExTRI; PMID 8577772]
- HIF1A (Hypoxia-inducible factor 1-alpha) regulates transcription of POU2F1 [HTRIdb, PAZAR, DoRothEA confidence D; PMID 19828020]
- JUN complex induces transcription of POU2F1 [ExTRI; PMID 8577772]
- JUNB complex induces transcription of POU2F1 [ExTRI; PMID 8577772]
- JUNB+JUND complex induces transcription of POU2F1 [ExTRI; PMID 8577772]
- JUND complex induces transcription of POU2F1 [ExTRI; PMID 8577772]
- JUN+JUNB complex induces transcription of POU2F1 [ExTRI; PMID 8577772]
- JUN+JUND complex induces transcription of POU2F1 [ExTRI; PMID 8577772]
- NFKB1 complex induces transcription of POU2F1 [ExTRI; PMID 8577772]
- NFKB1+NFKB2 complex induces transcription of POU2F1 [ExTRI; PMID 8577772]
- NFKB1+REL complex induces transcription of POU2F1 [ExTRI; PMID 8577772]
- NFKB1+RELA complex induces transcription of POU2F1 [ExTRI; PMID 8577772]
- NFKB1+RELB complex induces transcription of POU2F1 [ExTRI; PMID 8577772]
- NFKB2 complex induces transcription of POU2F1 [ExTRI; PMID 8577772]
- NFKB2+REL complex induces transcription of POU2F1 [ExTRI; PMID 8577772]
- NFKB2+RELA complex induces transcription of POU2F1 [ExTRI; PMID 8577772]
- NFKB2+RELB complex induces transcription of POU2F1 [ExTRI; PMID 8577772]
- REL complex induces transcription of POU2F1 [ExTRI; PMID 8577772]
- RELA complex induces transcription of POU2F1 [ExTRI; PMID 8577772]
- RELA+RELB complex induces transcription of POU2F1 [ExTRI; PMID 8577772]
- RELB complex induces transcription of POU2F1 [ExTRI; PMID 8577772]
- REL+RELA complex induces transcription of POU2F1 [ExTRI; PMID 8577772]
- REL+RELB complex induces transcription of POU2F1 [ExTRI; PMID 8577772]
- Transcription factors without a cited paper, each regulates transcription of POU2F1: AR [RegNetwork, TRED, DoRothEA confidence D]; ARID3A, FOXK2, GATA1, GATA2, GFI1B, HMBOX1, MAFG, MEF2B, MEIS2, NANOG, NFE2, NFE2L1, PKNOX1, SETDB1, TBP, YY1, ZNF318, ZNF740 [ReMap, DoRothEA confidence D]; CEBPA, CTCF, E2F1, EGR1, ESR1, ETS1, FOS, GATA3, PRDM14, STAT1, TFAP2C [PAZAR, DoRothEA confidence D]; FOXA1, FOXP1, SOX2 [PAZAR, ReMap, DoRothEA confidence B]; NRF1 [ENCODE-proximal]; POU2F1, POU2F2 [JASPAR, ReMap, DoRothEA confidence C]; SPI1 [JASPAR, PAZAR, DoRothEA confidence C]
- Phosphorylation at Thr270 by CDK7 [PhosphoNetworks]
- Phosphorylation at Thr276 by CDK7 [PhosphoNetworks]
- Phosphorylation at Ser335 by NEK6 [Sparser; PMID 21897860, 25937278]
- Phosphorylation at Ser385 by PRKACB [KEA; PMID 17570479]
- Phosphorylation at Ser448 by CDK1 [KEA; PMID 17570479]; CDK7 [PhosphoNetworks]